DUMP biosynthesis in Flammeovirga pectinis

Class: Pyrimidine metabolism. Proteins placed by automatic annotation (unreviewed entries).

Sub-pathway: dUMP from dCTP (dUTP route)
Step 2 of 2: dUTP diphosphatase (EC 3.6.1.23). Genes: dut (EI427_07180, A0A3Q9FMF4)
  dUTP + H2O = dUMP + diphosphate + H(+) [RHEA:10248]
